Organism: Sequoiadendron giganteum
Source: MapMan bin assignment (PLAZA 5.0)

Genes assigned to this bin (1):
- SEGI_02362

MapMan bin: Vesicle trafficking > post-Golgi trafficking > target membrane fusion > membrane fusion complexes > R-type SNARE longin components > YKT6-group component
Identifier: 22.3.5.1.5.2
Parent bin: Vesicle trafficking > post-Golgi trafficking > target membrane fusion > membrane fusion complexes > R-type SNARE longin components
